A KEGG organism pathway
Organism: Pseudomonas wayambapalatensis (Prokaryotes > Bacteria > other Gammaproteobacteria > Pseudomonas)
Genes are placed on KEGG's reference pathway by orthology. The organism may not use every step.

Genes
- HU734_015105: Ku protein [K10979]
- ligD (HU734_015085): DNA ligase D [K01971; EC 6.5.1.1]

The pathway described above: Non-homologous end-joining - Pseudomonas wayambapalatensis
KEGG pathway pwy03450
Class: Genetic Information Processing > Replication and repair

Nonhomologous end joining (NHEJ) eliminates DNA double-strand breaks (DSBs) by direct ligation. NHEJ involves binding of the KU heterodimer to double-stranded DNA ends, recruitment of DNA-PKcs (MRX complex in yeast), processing of ends, and recruitment of the DNA ligase IV (LIG4)-XRCC4 complex, which brings about ligation. A recent study shows that bacteria accomplish NHEJ using just two proteins (Ku and DNA ligase), whereas eukaryotes require many factors. NHEJ repairs DSBs at all stages of the cell cycle, bringing about the ligation of two DNA DSBs without the need for sequence homology, and so is error-prone.
